Organism: Paenibacillus xylanilyticus. Proteins placed by automatic annotation (unreviewed entries).

Sub-pathway: 2-hydroxy-3-oxobutyl phosphate from D-ribulose 5-phosphate
Step 1 of 1: 3,4-dihydroxy-2-butanone-4-phosphate synthase (EC 4.1.99.12); GTP cyclohydrolase II (EC 3.5.4.25). Genes: ribBA (HP552_11145, A0A7Y6BX71)
  D-ribulose 5-phosphate = (2S)-2-hydroxy-3-oxobutyl phosphate + formate + H(+) [RHEA:18457]
  GTP + 4 H2O = 2,5-diamino-6-hydroxy-4-(5-phosphoribosylamino)-pyrimidine + formate + 2 phosphate + 3 H(+) [RHEA:23704]

Sub-pathway: 5-amino-6-(D-ribitylamino)uracil from GTP
Step 1 of 4: GTP cyclohydrolase II (EC 3.5.4.25). Genes: HP552_18245 (A0A7Y6BY92)
  GTP + 4 H2O = 2,5-diamino-6-hydroxy-4-(5-phosphoribosylamino)-pyrimidine + formate + 2 phosphate + 3 H(+) [RHEA:23704]
Step 2 of 4: diaminohydroxyphosphoribosylaminopyrimidine deaminase (EC 3.5.4.26); 5-amino-6-(5-phosphoribosylamino)uracil reductase (EC 1.1.1.193). Genes: ribD (HP552_11155, A0A7Y6ETA4)
  2,5-diamino-6-hydroxy-4-(5-phosphoribosylamino)-pyrimidine + H2O + H(+) = 5-amino-6-(5-phospho-D-ribosylamino)uracil + NH4(+) [RHEA:21868]
  5-amino-6-(5-phospho-D-ribitylamino)uracil + NADP(+) = 5-amino-6-(5-phospho-D-ribosylamino)uracil + NADPH + H(+) [RHEA:17845]

Sub-pathway: riboflavin from 2-hydroxy-3-oxobutyl phosphate and 5-amino-6-(D-ribitylamino)uracil
Step 1 of 2: 6,7-dimethyl-8-ribityllumazine synthase (EC 2.5.1.78). Genes: ribH (HP552_11140, A0A7Y6BXJ1)
  (2S)-2-hydroxy-3-oxobutyl phosphate + 5-amino-6-(D-ribitylamino)uracil = 6,7-dimethyl-8-(1-D-ribityl)lumazine + phosphate + 2 H2O + H(+) [RHEA:26152]

Pathway: riboflavin biosynthesis (cofactor biosynthesis) in Paenibacillus xylanilyticus.
